RNA processing > pre-mRNA splicing > U2-type-intron-specific major spliceosome > U4/U6 U5 small nuclear ribonucleoprotein particle (snRNP) > protein factor (snRNP27)
Gossypium hirsutum, MapMan bin assignment (PLAZA 5.0)

Identifier: 16.2.1.5.1
Parent bin: RNA processing > pre-mRNA splicing > U2-type-intron-specific major spliceosome > U4/U6 U5 small nuclear ribonucleoprotein particle (snRNP)

Genes assigned to this bin (2):
- Gohir.A08G174900
- Gohir.D08G193500
